# Protein homeostasis > protein quality control > smallHsp holdase chaperone activities > class-C-II protein

Organism: Aquilegia oxysepala
Source: MapMan bin assignment (PLAZA 5.0)

Genes assigned to this bin (6):
Aqoxy2G01038, Aqoxy4G02523, Aqoxy7G01114, Aqoxy7G01116, Aqoxy7G01118, Aqoxy7G01119

Identifier: 19.1.8.2
Parent bin: Protein homeostasis > protein quality control > smallHsp holdase chaperone activities
